AGORA2 Lactobacillus amylovorus GRL1118: Purine catabolism
Organism: Lactobacillus amylovorus GRL1118
6 reactions and 8 genes.
Reactions are grouped by the subsystem they have in other AGORA2 strains.

- 5-amino-1-(5-phospho-D-ribosyl)imidazole-4-carboxylate + H+ → 5-amino-1-(5-phospho-D-ribosyl)imidazole + CO2 in the cytoplasm. 5aizc decarboxylase (EC 4.1.1.21), encoded by (purE [LAB52_RS07725] and purK [LAB52_RS07720]) or purK [LAB52_RS07720] or purE [LAB52_RS07725].
- 5-Hydroxyisourate + H2O ⇌ 5-Hydroxy-2-oxo-4-ureido-2,5-dihydro-1H-imidazole-5-carboxylate + H+ in the cytoplasm. 5-Hydroxyisourate amidohydrolase, encoded by LAB52_RS06915 or LAB52_RS06915 [WP_013438296.1].
- Adenosine + H2O + H+ → Inosine + Ammonium in the cytoplasm. Adenosine Deaminase (EC 3.5.4.4), encoded by add [LAB52_RS07600] or add [WP_014566071.1].
- Adenosine + H2O → Adenine + D-ribose in the cytoplasm. adenosine hydrolase (EC 3.2.2.8), encoded by LAB52_RS03090 or LAB52_RS04425.
- Guanine + H2O + H+ → Ammonium + Xanthine in the cytoplasm. Guanine Deaminase (EC 3.5.4.3), encoded by add [WP_014566071.1] or add [LAB52_RS07600].
- 5-Phospho-alpha-D-ribose 1-diphosphate + Xanthine → Diphosphate + Xanthosine 5-phosphate in the cytoplasm. xanthine phosphoribosyltransferase (EC 2.4.2.22, 2.4.2.8), encoded by hpt [LAB52_RS05345] or hpt [LAB52_RS03165] or LAB52_RS01205 [WP_013437092.1] or LAB52_RS01205.

Genes: purE, purK, LAB52_RS06915, add, LAB52_RS03090, LAB52_RS04425, hpt, LAB52_RS01205